N-acetylmuramate degradation in Sphingobacterium athyrii

Class: Amino-sugar metabolism. Proteins placed by automatic annotation (unreviewed entries).

Member: N-acetylmuramic acid 6-phosphate etherase (EC 4.2.1.126). Genes: murQ (DCO56_15870, A0A363NRK4)
  N-acetyl-D-muramate 6-phosphate + H2O = N-acetyl-D-glucosamine 6-phosphate + (R)-lactate [RHEA:26410]
